CDP-diacylglycerol biosynthesis in Paracoccus isoporae

Class: Phospholipid metabolism. Proteins placed by automatic annotation (unreviewed entries).

Sub-pathway: CDP-diacylglycerol from sn-glycerol 3-phosphate
Step 3 of 3: phosphatidate cytidylyltransferase (EC 2.7.7.41). Genes: SAMN05421538_10599 (A0A1G7BJR6)
  a 1,2-diacyl-sn-glycero-3-phosphate + CTP + H(+) = a CDP-1,2-diacyl-sn-glycerol + diphosphate [RHEA:16229]
